Oxidative Phosphorylation in Erwinia gerundensis
Subsystem of EMBL GEMs Erwinia gerundensis, a genome-scale metabolic model of Erwinia gerundensis. It holds 38 reactions and 56 genes.
The model file names no subsystems; reactions are grouped by the subsystem or pathway that their identifiers have in BiGG, VMH, KEGG or MetaCyc, so a group may be only a fragment of its pathway.

1. ATP synthase (four protons for one ATP) (periplasm) (ATPS4rpp), EC 3.6.3.14
   ADP [cytosol] + Phosphate [cytosol] + 4 H+ [periplasm] => ATP [cytosol] + 3 H+ [cytosol] + H2O [cytosol]
   Genes: (atpE and J9874_RS17180 and atpD and atpG and atpA and atpH and atpF and atpB) or (atpE and J9874_RS17180 and atpD and atpG and atpA and atpH and atpF and atpB and atpI)

2. Cytochrome oxidase bd (ubiquinol-8: 2 protons) (CYTBD)
   2 H+ [cytosol] + 0.5 O2 [cytosol] + Ubiquinol-8 [cytosol] => H2O [cytosol] + Ubiquinone-8 [cytosol] + 2 H+ [extracellular space]
   Genes: WP_067428771.1 and WP_067428773.1

3. Cytochrome oxidase bd (ubiquinol-8: 2 protons) (periplasm) (CYTBDpp)
   2 H+ [cytosol] + 0.5 O2 [cytosol] + Ubiquinol-8 [cytosol] => H2O [cytosol] + Ubiquinone-8 [cytosol] + 2 H+ [periplasm]
   Genes: (WP_067428771.1 and WP_067428773.1) or (cydB and J9874_RS02470)

4. Cytochrome oxidase bo3 (ubiquinol-8: 2.5 protons) (CYTBO3)
   2.5 H+ [cytosol] + 0.5 O2 [cytosol] + Ubiquinol-8 [cytosol] => H2O [cytosol] + Ubiquinone-8 [cytosol] + 2.5 H+ [extracellular space]
   Genes: J9874_RS12220 and J9874_RS12215 and cyoB and cyoA

5. Cytochrome oxidase bo3 (ubiquinol-8: 4 protons) (periplasm) (CYTBO3_4pp)
   4 H+ [cytosol] + 0.5 O2 [cytosol] + Ubiquinol-8 [cytosol] => H2O [cytosol] + Ubiquinone-8 [cytosol] + 4 H+ [periplasm]
   Genes: J9874_RS12220 and J9874_RS12215 and cyoB and cyoA

6. Glycerol-3-phosphate dehydrogenase (ubiquinone-8) (G3PD5)
   Glycerol 3-phosphate + Ubiquinone-8 => Dihydroxyacetone phosphate + Ubiquinol-8  (cytosol)
   Genes: WP_067427197.1

7. Glucose dehydrogenase (ubiquinone-8 as acceptor) (GLCDe)
   Ubiquinone-8 [cytosol] + D-Glucose [extracellular space] + H2O [extracellular space] => Ubiquinol-8 [cytosol] + D-Gluconate [extracellular space] + H+ [extracellular space]
   Genes: WP_067434117.1

8. Glucose dehydrogenase (ubiquinone-8 as acceptor) (periplasm) (GLCDpp)
   Ubiquinone-8 [cytosol] + D-Glucose [periplasm] + H2O [periplasm] => Ubiquinol-8 [cytosol] + D-Gluconate [periplasm] + H+ [periplasm]
   Genes: WP_067429075.1 or WP_067430584.1 or WP_067434117.1

9. D-lactate dehydrogenase (LDH_D2)
   D-Lactate + Ubiquinone-8 => Pyruvate + Ubiquinol-8  (cytosol)
   Genes: WP_067428965.1

10. Pyruvate oxidase (POX)
   H2O + Pyruvate + Ubiquinone-8 => Acetate + CO2 + Ubiquinol-8  (cytosol)
   Genes: WP_067429156.1 or WP_067431866.1

11. L-Lactate dehydrogenase (ubiquinone) (L_LACD2), EC 1.1.2.3
   L-Lactate + Ubiquinone-8 => Pyruvate + Ubiquinol-8  (cytosol)
   Genes: WP_067428599.1

12. NADH dehydrogenase (ubiquinone-8 & 3 protons) (NADH16), EC 1.6.5.3
   4 H+ [cytosol] + NADH [cytosol] + Ubiquinone-8 [cytosol] => NAD+ [cytosol] + Ubiquinol-8 [cytosol] + 3 H+ [extracellular space]
   Genes: nuoK and WP_067432398.1 and nuoM and WP_067432403.1 and WP_067432406.1 and nuoI and nuoH and WP_067432417.1 and WP_067432420.1 and nuoE and nuoC and J9874_RS04730 and WP_067432432.1

13. NADH dehydrogenase (ubiquinone-8 & 3 protons) (periplasm) (NADH16pp), EC 1.6.5.3
   4 H+ [cytosol] + NADH [cytosol] + Ubiquinone-8 [cytosol] => NAD+ [cytosol] + Ubiquinol-8 [cytosol] + 3 H+ [periplasm]
   Genes: nuoK and WP_067432398.1 and nuoM and WP_067432403.1 and WP_067432406.1 and nuoI and nuoH and WP_067432417.1 and WP_067432420.1 and nuoE and nuoC and J9874_RS04730 and WP_067432432.1

14. NADH dehydrogenase (ubiquinone-8 ) (NADH5)
   H+ + NADH + Ubiquinone-8 => NAD+ + Ubiquinol-8  (cytosol)
   Genes: WP_067429671.1

15. NADPH Quinone Reductase (Ubiquinone-8) (NADPHQR2)
   H+ + NADPH + Ubiquinone-8 => NADP+ + Ubiquinol-8  (cytosol)
   Genes: WP_067427654.1 or WP_067434231.1

16. NAD transhydrogenase (NADTRHD), EC 1.6.1.3
   NAD+ + NADPH => NADH + NADP+  (cytosol)
   Genes: sthA or (WP_067430788.1 and WP_067430791.1)

17. Nitrate reductase (Ubiquinol-8) (NO3R1)
   2 H+ [cytosol] + Nitrate [cytosol] + Ubiquinol-8 [cytosol] => H2O [cytosol] + Nitrite [cytosol] + Ubiquinone-8 [cytosol] + 2 H+ [extracellular space]
   Genes: narI and WP_067436920.1 and WP_067436923.1 and WP_067436926.1

18. Nitrate reductase (Ubiquinol-8) (periplasm) (NO3R1pp)
   2 H+ [cytosol] + Nitrate [cytosol] + Ubiquinol-8 [cytosol] => H2O [cytosol] + Nitrite [cytosol] + Ubiquinone-8 [cytosol] + 2 H+ [periplasm]
   Genes: narI and WP_067436920.1 and WP_067436923.1 and WP_067436926.1

19. Succinate dehyrdogenase (SUCD4)
   FADH2 + Ubiquinone-8 => FAD + Ubiquinol-8  (cytosol)
   Genes: sdhC and sdhD and WP_067428757.1 and J9874_RS11345

20. Succinate dehydrogenase (irreversible) (SUCDi)
   Ubiquinone-8 + Succinate => Fumarate + Ubiquinol-8  (cytosol)
   Genes: sdhC and sdhD and WP_067428757.1 and J9874_RS11345

21. NAD(P) transhydrogenase (THD2), EC 1.6.1.1
   NADH [cytosol] + NADP+ [cytosol] + 2 H+ [extracellular space] => 2 H+ [cytosol] + NAD+ [cytosol] + NADPH [cytosol]
   Genes: WP_067430788.1 and WP_067430791.1

22. NAD(P) transhydrogenase (periplasm) (THD2pp), EC 1.6.1.1
   NADH [cytosol] + NADP+ [cytosol] + 2 H+ [periplasm] => 2 H+ [cytosol] + NAD+ [cytosol] + NADPH [cytosol]
   Genes: WP_067430788.1 and WP_067430791.1

23. Thioredoxin reductase (NADPH) (TRDR), EC 1.8.1.9
   H+ + NADPH + Oxidized thioredoxin => NADP+ + Reduced thioredoxin  (cytosol)
   Genes: trxB or ahpF or trxC or (trxB and trxC) or (trxB and trxA)

24. Cytochrome oxidase bd (menaquinol-8: 2 protons) (periplasm) (CYTBD2pp)
   2 H+ [cytosol] + Menaquinol 8 [cytosol] + 0.5 O2 [cytosol] => H2O [cytosol] + Menaquinone 8 [cytosol] + 2 H+ [periplasm]
   Genes: WP_067428771.1 and WP_067428773.1

25. L-Lactate dehydrogenase (menaquinone) (L_LACD3), EC 1.1.2.3
   L-Lactate + Menaquinone 8 => Menaquinol 8 + Pyruvate  (cytosol)
   Genes: WP_067428599.1

26. Nitrate reductase (Menaquinol-8) (NO3R2)
   2 H+ [cytosol] + Menaquinol 8 [cytosol] + Nitrate [cytosol] => H2O [cytosol] + Menaquinone 8 [cytosol] + Nitrite [cytosol] + 2 H+ [extracellular space]
   Genes: narI and WP_067436920.1 and WP_067436923.1 and WP_067436926.1

27. NADH dehydrogenase (menaquinone-8 & 0 protons) (NADH10)
   H+ + Menaquinone 8 + NADH => Menaquinol 8 + NAD+  (cytosol)
   Genes: WP_067429671.1

28. Nitrate reductase (Menaquinol-8) (periplasm) (NO3R2pp)
   2 H+ [cytosol] + Menaquinol 8 [cytosol] + Nitrate [cytosol] => H2O [cytosol] + Menaquinone 8 [cytosol] + Nitrite [cytosol] + 2 H+ [periplasm]
   Genes: narI and WP_067436920.1 and WP_067436923.1 and WP_067436926.1

29. NADH dehydrogenase (menaquinone-8 & 3 protons) (periplasm) (NADH17pp), EC 1.6.5.3
   4 H+ [cytosol] + Menaquinone 8 [cytosol] + NADH [cytosol] => Menaquinol 8 [cytosol] + NAD+ [cytosol] + 3 H+ [periplasm]
   Genes: nuoK and WP_067432398.1 and nuoM and WP_067432403.1 and WP_067432406.1 and nuoI and nuoH and WP_067432417.1 and WP_067432420.1 and nuoE and nuoC and J9874_RS04730 and WP_067432432.1

30. NADH dehydrogenase (menaquinone-8 & 2 protons) (NADH7), EC 1.6.5.3
   3 H+ [cytosol] + Menaquinone 8 [cytosol] + NADH [cytosol] => Menaquinol 8 [cytosol] + NAD+ [cytosol] + 2 H+ [extracellular space]
   Genes: nuoK and WP_067432398.1 and nuoM and WP_067432403.1 and WP_067432406.1 and nuoI and nuoH and WP_067432417.1 and WP_067432420.1 and nuoE and nuoC and J9874_RS04730 and WP_067432432.1

31. NADPH Quinone Reductase (Menaquinone-8) (NADPHQR3)
   H+ + Menaquinone 8 + NADPH => Menaquinol 8 + NADP+  (cytosol)
   Genes: WP_067427654.1

32. Dimethyl sulfoxide reductase (Demethylmenaquinol 8) (periplasm) (DMSOR2pp)
   2-Demethylmenaquinol 8 [cytosol] + Dimethyl sulfoxide [periplasm] => 2-Demethylmenaquinone 8 [cytosol] + Dimethyl sulfide [periplasm] + H2O [periplasm]

33. NADH dehydrogenase (demethylmenaquinone-8 & 3 protons) (periplasm) (NADH18pp), EC 1.6.5.3
   2-Demethylmenaquinone 8 [cytosol] + 4 H+ [cytosol] + NADH [cytosol] => 2-Demethylmenaquinol 8 [cytosol] + NAD+ [cytosol] + 3 H+ [periplasm]
   Genes: nuoK and WP_067432398.1 and nuoM and WP_067432403.1 and WP_067432406.1 and nuoI and nuoH and WP_067432417.1 and WP_067432420.1 and nuoE and nuoC and J9874_RS04730 and WP_067432432.1

34. Tetrathionate Dehydrogenase Demethylmenaquinol 8 periplasm (TETDHpp2)
   2-Demethylmenaquinol 8 [cytosol] + Tetrathionate [periplasm] => 2-Demethylmenaquinone 8 [cytosol] + 2 H+ [periplasm] + 2 Thiosulfate [periplasm]

35. NADH dehydrogenase (demethylmenaquinone-8 & 2.8 protons) (NADH8), EC 1.6.5.3
   2-Demethylmenaquinone 8 [cytosol] + 3.8 H+ [cytosol] + NADH [cytosol] => 2-Demethylmenaquinol 8 [cytosol] + NAD+ [cytosol] + 2.8 H+ [extracellular space]
   Genes: nuoK and WP_067432398.1 and nuoM and WP_067432403.1 and WP_067432406.1 and nuoI and nuoH and WP_067432417.1 and WP_067432420.1 and nuoE and nuoC and J9874_RS04730 and WP_067432432.1

36. Trimethylamine N-oxide reductase (demethylmenaquinol 8) (periplasm) (TMAOR2pp)
   2-Demethylmenaquinol 8 [cytosol] + H+ [periplasm] + Trimethylamine N-oxide [periplasm] => 2-Demethylmenaquinone 8 [cytosol] + H2O [periplasm] + Trimethylamine [periplasm]

37. NADH dehydrogenase (demethylmenaquinone-8 & 0 protons) (NADH9)
   2-Demethylmenaquinone 8 + H+ + NADH => 2-Demethylmenaquinol 8 + NAD+  (cytosol)
   Genes: WP_067429671.1

38. NADPH Quinone Reductase (2-Demethylmenaquinone-8) (NADPHQR4)
   2-Demethylmenaquinone 8 + H+ + NADPH => 2-Demethylmenaquinol 8 + NADP+  (cytosol)
   Genes: WP_067427654.1

Genes: atpE, J9874_RS17180, atpD, atpG, atpA, atpH, atpF, atpB, atpI, WP_067428771.1, WP_067428773.1, cydB, J9874_RS02470, J9874_RS12220, J9874_RS12215, cyoB, cyoA, WP_067427197.1, WP_067434117.1, WP_067429075.1, WP_067430584.1, WP_067428965.1, WP_067428599.1, WP_067429671.1, nuoK, WP_067432398.1, nuoM, WP_067432403.1, WP_067432406.1, nuoI, nuoH, WP_067432417.1, WP_067432420.1, nuoE, nuoC, J9874_RS04730, WP_067432432.1, WP_067427654.1, WP_067434231.1, sthA, WP_067430788.1, WP_067430791.1, narI, WP_067436920.1, WP_067436923.1, WP_067436926.1, WP_067429156.1, WP_067431866.1, sdhC, sdhD, WP_067428757.1, J9874_RS11345, trxB, ahpF, trxC, trxA